Organism: Pectobacterium parmentieri SCC3193, genome GCF_000260925.1 (Gammaproteobacteria); 15 of 15 orthologous groups of one pathway present.

- AccA, Acetyl-CoA carboxylase alpha subunit (COG0825; EC 6.4.1.2): W5S_RS16230 (WP_014700899.1, 319 aa)
  hydrogencarbonate + acetyl-CoA + ATP = malonyl-CoA + ADP + phosphate + H(+)
- AccB, Biotin carboxyl carrier protein (COG0511): W5S_RS01350 (WP_012822067.1, 155 aa)
- AccC, Biotin carboxylase (COG0439; EC 6.3.4.14): W5S_RS01345 (WP_012822066.1, 447 aa)
  N(6)-biotinyl-L-lysyl-[protein] + hydrogencarbonate + ATP = N(6)-carboxybiotinyl-L-lysyl-[protein] + ADP + phosphate + H(+)
- AccD, Acetyl-CoA carboxylase beta subunit (COG0777; EC 6.4.1.2): W5S_RS06660 (WP_005969895.1, 305 aa)
  hydrogencarbonate + acetyl-CoA + ATP = malonyl-CoA + ADP + phosphate + H(+)
- FabD, Malonyl CoA-acyl carrier protein transacylase (COG0331; EC 2.3.1.39): W5S_RS13540 (WP_014700418.1, 309 aa)
  holo-[ACP] + malonyl-CoA = malonyl-[ACP] + CoA
- FabH, 3-oxoacyl-[acyl-carrier-protein] synthase III (COG0332; EC 2.3.1.41;EC 2.3.1.180): W5S_RS13545 (WP_014700419.1, 317 aa), W5S_RS22345 (WP_014702022.1, 337 aa)
  a fatty acyl-[ACP] + malonyl-[ACP] + H(+) = a 3-oxoacyl-[ACP] + holo-[ACP] + CO2; malonyl-[ACP] + acetyl-CoA + H(+) = 3-oxobutanoyl-[ACP] + CO2 + CoA
- FabG, 3-oxoacyl-[acyl-carrier-protein] reductase (COG1028; EC 1.1.1.100): W5S_RS01590 (WP_012822108.1, 257 aa), W5S_RS02870 (WP_043898734.1, 261 aa), W5S_RS06520 (WP_014699103.1, 250 aa), W5S_RS07755 (WP_014699333.1, 243 aa), W5S_RS10450 (WP_005968850.1, 253 aa), W5S_RS10990 (WP_014699933.1, 253 aa), W5S_RS12210 (WP_014700175.1, 244 aa), W5S_RS12385 (WP_014700211.1, 240 aa), W5S_RS13535 (WP_010276180.1, 244 aa), W5S_RS16935 (WP_014701033.1, 257 aa), W5S_RS18685 (WP_014701363.1, 229 aa), W5S_RS23145 (WP_015731587.1, 243 aa)
  a (3R)-hydroxyacyl-[ACP] + NADP(+) = a 3-oxoacyl-[ACP] + NADPH + H(+)
- FabA, 3-hydroxymyristoyl/3-hydroxydecanoyl-[acyl carrier protein] dehydratase (COG0764; EC 4.2.1.59): W5S_RS13795 (WP_014700467.1, 172 aa), W5S_RS16255 (WP_005975923.1, 151 aa), W5S_RS23105 (WP_014702150.1, 129 aa)
  a (3R)-hydroxyacyl-[ACP] = a (2E)-enoyl-[ACP] + H2O
- FabI, Enoyl-[acyl-carrier-protein] reductase (COG0623; EC 1.3.1.9): W5S_RS12570 (WP_014700244.1, 262 aa)
  a 2,3-saturated acyl-[ACP] + NAD(+) = a (2E)-enoyl-[ACP] + NADH + H(+)
- FabB, 3-oxoacyl-[acyl-carrier-protein] synthase (COG0304; EC 2.3.1.41): W5S_RS06615 (WP_014699120.1, 405 aa), W5S_RS13525 (WP_014700417.1, 413 aa), W5S_RS23135 (WP_014702156.1, 385 aa), W5S_RS23150 (WP_014702159.1, 408 aa)
  a fatty acyl-[ACP] + malonyl-[ACP] + H(+) = a 3-oxoacyl-[ACP] + holo-[ACP] + CO2
- PaaJ, Acetyl-CoA acetyltransferase (COG0183; EC 2.3.1.9): W5S_RS06535 (WP_014699106.1, 437 aa), W5S_RS15380 (WP_014700759.1, 392 aa), W5S_RS21370 (WP_014701832.1, 387 aa)
  2 acetyl-CoA = acetoacetyl-CoA + CoA
- FadB, 3-hydroxyacyl-CoA dehydrogenase (COG1250; EC 1.1.1.35): W5S_RS06540 (WP_014699107.1, 727 aa), W5S_RS21365 (WP_014701831.1, 729 aa)
  a (3S)-3-hydroxyacyl-CoA + NAD(+) = a 3-oxoacyl-CoA + NADH + H(+)
- CaiD, Enoyl-CoA hydratase/carnithine racemase (COG1024; EC 4.2.1.17;EC 4.2.1.149): W5S_RS06540 (WP_014699107.1, 727 aa), W5S_RS21365 (WP_014701831.1, 729 aa)
  (1) a 4-saturated-(3S)-3-hydroxyacyl-CoA = a (3E)-enoyl-CoA + H2O. (2) a (3S)-3-hydroxyacyl-CoA = a (2E)-enoyl-CoA + H2O; (R)-carnitinyl-CoA = crotonobetainyl-CoA + H2O
- CaiA, Acyl-CoA dehydrogenase (COG1960; EC 1.3.99.-): W5S_RS17370 (WP_014701119.1, 815 aa)
- AcpP, Acyl carrier protein (COG0236): W5S_RS23085 (WP_005976573.1, 88 aa), W5S_RS23090 (WP_005976575.1, 82 aa)

Pathway or system: Fatty acids biosynthesis.
